Clusters of the STRING functional association network
Organism: Pseudomonas aeruginosa

Mixed, incl. Aliphatic sulfonates-binding protein, and Alkanesulfonate metabolic process: PA0184 (Probable ATP-binding component of ABC transporter); PA0185 (Probable permease of ABC transporter); PA0186 (Probable binding protein component of ABC transporter); PA2594 (Conserved hypothetical protein); PA2595 (Conserved hypothetical protein); PA2596 (Conserved hypothetical protein); PA2597 (Hypothetical protein); PA2598 (Hypothetical protein); PA2599 (Conserved hypothetical protein); PA2600 (Hypothetical protein); ssuB1 (Probable ATP-binding component of ABC transporter); PA3443 (Probable permease of ABC transporter); ssuD (Conserved hypothetical protein); PA3445 (Conserved hypothetical protein); PA3446 (Conserved hypothetical protein); ssuB2 (Probable ATP-binding component of ABC transporter); PA3448 (Probable permease of ABC transporter); PA3449 (Conserved hypothetical protein)
Alkanesulfonate transport, and ABC transporter, phosphonate, periplasmic substrate-binding protein: PA0184 (Probable ATP-binding component of ABC transporter); PA0185 (Probable permease of ABC transporter); PA0186 (Probable binding protein component of ABC transporter); ssuB1 (Probable ATP-binding component of ABC transporter); PA3443 (Probable permease of ABC transporter); ssuD (Conserved hypothetical protein); PA3445 (Conserved hypothetical protein); PA3446 (Conserved hypothetical protein); ssuB2 (Probable ATP-binding component of ABC transporter); PA3448 (Probable permease of ABC transporter); PA3449 (Conserved hypothetical protein)
Alkanesulfonate transport, and Alkanesulphonate monooxygenase, FMN-dependent: ssuB1 (Probable ATP-binding component of ABC transporter); PA3443 (Probable permease of ABC transporter); ssuD (Conserved hypothetical protein); PA3445 (Conserved hypothetical protein); PA3446 (Conserved hypothetical protein)
Aliphatic sulfonates-binding protein, and Alkanesulfonate monooxygenase activity: PA2596 (Conserved hypothetical protein); PA2597 (Hypothetical protein); PA2598 (Hypothetical protein); PA2599 (Conserved hypothetical protein); PA2600 (Hypothetical protein)
Mixed, incl. Taurine dioxygenase activity, and Alkanesulfonate transport: PA2307 (Probable permease of ABC transporter); PA2308 (Probable ATP-binding component of ABC transporter); PA2309 (Hypothetical protein); PA2310 (Hypothetical protein); tauD (Taurine dioxygenase); PA3936 (Probable permease of ABC taurine transporter); tauB (Probable ATP-binding component of ABC taurine transporter); PA3938 (Probable periplasmic taurine-binding protein precursor)
Mixed, incl. RNA degradation, and Helicase, C-terminal: ygdP (Nudix hydrolase YgdP); rhlE (Probable ATP-dependent RNA helicase); dbpA (RNA helicase DbpA); PA0799 (Probable helicase); rsmA (RsmA, regulator of secondary metabolites); PA0961 (Probable cold-shock protein); rnd (Ribonuclease D); PA1791 (Hypothetical protein); ppiB (Peptidyl-prolyl cis-trans isomerase B); deaD (Probable ATP-dependent RNA helicase); rne (Ribonuclease E); PA3297 (Probable ATP-dependent helicase); PA3466 (Probable ATP-dependent RNA helicase); rnt (Ribonuclease T); PA3614 (Hypothetical protein); rpoS (Sigma factor RpoS); PA3950 (Probable ATP-dependent RNA helicase); PA3961 (Probable ATP-dependent helicase); dksA (Suppressor protein DksA); pcnB (poly(A) polymerase); pnp (Polyribonucleotide nucleotidyltransferase); rnr (Exoribonuclease RNase R); hfq (Hfq); orn (Oligoribonuclease); rsgA (Conserved hypothetical protein); typA (Regulatory protein TypA); rho (Transcription termination factor Rho); crc (Catabolite repression control protein); rph (Ribonuclease PH); PA5566 (Hypothetical protein)
Exoribonuclease activity, producing 5-phosphomonoesters, and RNA degradation: ygdP (Nudix hydrolase YgdP); rhlE (Probable ATP-dependent RNA helicase); rsmA (RsmA, regulator of secondary metabolites); rnd (Ribonuclease D); rne (Ribonuclease E); rnt (Ribonuclease T); rpoS (Sigma factor RpoS); dksA (Suppressor protein DksA); pcnB (poly(A) polymerase); pnp (Polyribonucleotide nucleotidyltransferase); rnr (Exoribonuclease RNase R); hfq (Hfq); orn (Oligoribonuclease); rsgA (Conserved hypothetical protein); rho (Transcription termination factor Rho); crc (Catabolite repression control protein); rph (Ribonuclease PH)
Acyl-CoA dehydrogenase, C-terminal domain, and Alkanesulfonate monooxygenase activity: PA2346 (Conserved hypothetical protein); PA2347 (Hypothetical protein); PA2348 (Conserved hypothetical protein); PA2355 (Probable FMNH2-dependent monooxygenase); msuD (Methanesulfonate sulfonatase MsuD); msuE (NADH-dependent FMN reductase MsuE); PA3954 (Hypothetical protein)
Mixed, incl. mRNA catabolic process, and Regulation of carbon utilization: ygdP (Nudix hydrolase YgdP); rhlE (Probable ATP-dependent RNA helicase); rsmA (RsmA, regulator of secondary metabolites); rne (Ribonuclease E); rpoS (Sigma factor RpoS); dksA (Suppressor protein DksA); pcnB (poly(A) polymerase); pnp (Polyribonucleotide nucleotidyltransferase); hfq (Hfq); rho (Transcription termination factor Rho); crc (Catabolite repression control protein)
Mixed, incl. Nitrate/bicarbonate ABC transporter substrate-binding domain, and Alkylhydroperoxidase AhpD core: PA2327 (Probable permease of ABC transporter); PA2328 (Hypothetical protein); PA2329 (Probable ATP-binding component of ABC transporter); PA2330 (Hypothetical protein); PA2331 (Hypothetical protein)
mRNA catabolic process, and mRNA processing: ygdP (Nudix hydrolase YgdP); rne (Ribonuclease E); pcnB (poly(A) polymerase); pnp (Polyribonucleotide nucleotidyltransferase); rho (Transcription termination factor Rho)
Mixed, incl. Taurine catabolism dioxygenase TauD, TfdA family, and Sulfuric ester hydrolase activity: atsA (Arylsulfatase); PA0192 (Probable TonB-dependent receptor); PA0193 (Hypothetical protein); PA0194 (Hypothetical protein); sdsA1 (SDS hydrolase SdsA1); PA2288 (Hypothetical protein); PA2289 (Conserved hypothetical protein); gcd (Glucose dehydrogenase); PA2292 (Hypothetical protein); PA2293 (Hypothetical protein); PA2294 (Probable ATP-binding component of ABC transporter); PA2295 (Probable permease of ABC transporter); PA2296 (Hypothetical protein); PA2297 (Probable ferredoxin); PA2298 (Probable oxidoreductase); PA2299 (Probable transcriptional regulator)
Mostly uncharacterized, incl. Armadillo-type fold, and 4Fe-4S dicluster domain: PA2288 (Hypothetical protein); PA2289 (Conserved hypothetical protein); gcd (Glucose dehydrogenase); PA2292 (Hypothetical protein); PA2293 (Hypothetical protein); PA2294 (Probable ATP-binding component of ABC transporter); PA2295 (Probable permease of ABC transporter); PA2296 (Hypothetical protein); PA2297 (Probable ferredoxin); PA2298 (Probable oxidoreductase); PA2299 (Probable transcriptional regulator)
Mixed, incl. Armadillo-type fold, and GBBH-like, N-terminal domain superfamily: PA2292 (Hypothetical protein); PA2293 (Hypothetical protein); PA2294 (Probable ATP-binding component of ABC transporter); PA2295 (Probable permease of ABC transporter); PA2296 (Hypothetical protein)
Taurine catabolism dioxygenase TauD, TfdA family, and Sulfatase, conserved site: atsA (Arylsulfatase); PA0192 (Probable TonB-dependent receptor); PA0193 (Hypothetical protein); PA0194 (Hypothetical protein); sdsA1 (SDS hydrolase SdsA1)
Sulfur metabolism: cysA (Sulfate transport protein CysA); cysW (Sulfate transport protein CysW); cysT (Sulfate transport protein CysT); sbp (Sulfate-binding protein precursor); PA0284 (Hypothetical protein); PA0399 (Cystathionine beta-synthase); PA0400 (Probable cystathionine gamma-lyase); glpE (Conserved hypothetical protein); PA1061 (Conserved hypothetical protein); sseA (Probable 3-mercaptopyruvate sulfurtransferase); cysC (Adenosine 5'-phosphosulfate (APS) kinase); cysP (Sulfate-binding protein of ABC transporter); cysH (3'-phosphoadenosine-5'-phosphosulfate reductase); cysI (Sulfite reductase); PA2104 (Probable cysteine synthase); PA2105 (Probable acetyltransferase); PA2345 (Conserved hypothetical protein); cysK (Cysteine synthase A); metZ (O-succinylhomoserine sulfhydrylase); PA3450 (Probable antioxidant protein); cysE (O-acetylserine synthase); cysN (ATP sulfurylase GTP-binding subunit/APS kinase); cysD (ATP sulfurylase small subunit); PA4513 (Probable oxidoreductase); rhdA (Thiosulfate:cyanide sulfurtransferase); cysQ (3,5-bisphosphate nucleotidase CysQ)
Cysteine metabolic process, and Flavodoxin: PA0399 (Cystathionine beta-synthase); PA0400 (Probable cystathionine gamma-lyase); glpE (Conserved hypothetical protein); PA1061 (Conserved hypothetical protein); sseA (Probable 3-mercaptopyruvate sulfurtransferase); cysH (3'-phosphoadenosine-5'-phosphosulfate reductase); cysI (Sulfite reductase); PA2104 (Probable cysteine synthase); PA2105 (Probable acetyltransferase); PA2345 (Conserved hypothetical protein); cysK (Cysteine synthase A); metZ (O-succinylhomoserine sulfhydrylase); cysE (O-acetylserine synthase); PA4513 (Probable oxidoreductase); rhdA (Thiosulfate:cyanide sulfurtransferase)
Cysteine biosynthetic process from serine, and Transsulfuration: PA0399 (Cystathionine beta-synthase); PA0400 (Probable cystathionine gamma-lyase); sseA (Probable 3-mercaptopyruvate sulfurtransferase); PA2104 (Probable cysteine synthase); PA2105 (Probable acetyltransferase); cysK (Cysteine synthase A); cysE (O-acetylserine synthase)
Thiosulfate sulfurtransferase activity, and Flavodoxin: glpE (Conserved hypothetical protein); cysH (3'-phosphoadenosine-5'-phosphosulfate reductase); cysI (Sulfite reductase); PA4513 (Probable oxidoreductase); rhdA (Thiosulfate:cyanide sulfurtransferase)
Sulfate transport, and Hydrogen sulfide biosynthetic process: cysA (Sulfate transport protein CysA); cysW (Sulfate transport protein CysW); cysT (Sulfate transport protein CysT); sbp (Sulfate-binding protein precursor); PA0284 (Hypothetical protein); cysC (Adenosine 5'-phosphosulfate (APS) kinase); cysP (Sulfate-binding protein of ABC transporter); PA3450 (Probable antioxidant protein); cysN (ATP sulfurylase GTP-binding subunit/APS kinase); cysD (ATP sulfurylase small subunit); cysQ (3,5-bisphosphate nucleotidase CysQ)
ABC-type sulfate transporter activity, and Thiosulphate/Sulfate-binding protein: cysA (Sulfate transport protein CysA); cysW (Sulfate transport protein CysW); cysT (Sulfate transport protein CysT); sbp (Sulfate-binding protein precursor); cysP (Sulfate-binding protein of ABC transporter); cysN (ATP sulfurylase GTP-binding subunit/APS kinase)
Mixed, incl. Methionine transport, and NlpA lipoprotein: PA2349 (Conserved hypothetical protein); metN1 (Probable ATP-binding component of ABC transporter); PA2351 (Probable permease of ABC transporter); PA3931 (Conserved hypothetical protein); metN2 (Probable ATP-binding component of ABC transporter); PA5504 (D-methionine ABC transporter membrane protein); PA5505 (Probable TonB-dependent receptor); PA5506 (Hypothetical protein); PA5507 (Hypothetical protein); PA5508 (Probable glutamine synthetase); PA5509 (Hypothetical protein); PA5510 (Probable transporter)
Methionine transport, and NlpA lipoprotein: PA2349 (Conserved hypothetical protein); metN1 (Probable ATP-binding component of ABC transporter); PA2351 (Probable permease of ABC transporter); PA3931 (Conserved hypothetical protein); metN2 (Probable ATP-binding component of ABC transporter); PA5504 (D-methionine ABC transporter membrane protein); PA5505 (Probable TonB-dependent receptor)
Regulation of carbon utilization, and mRNA 5-UTR binding: rsmA (RsmA, regulator of secondary metabolites); rpoS (Sigma factor RpoS); dksA (Suppressor protein DksA); hfq (Hfq); crc (Catabolite repression control protein)
Mixed, incl. N-formylglutamate amidohydrolase, and RpiR-like, SIS domain: PA5506 (Hypothetical protein); PA5507 (Hypothetical protein); PA5508 (Probable glutamine synthetase); PA5509 (Hypothetical protein); PA5510 (Probable transporter)
Mostly uncharacterized, incl. 1,4-dihydroxy-2-naphthoyl-CoA thioesterase activity, and LrgA family: PA0339 (Hypothetical protein); PA0340 (Conserved hypothetical protein); PA1592 (Hypothetical protein); PA1593 (Hypothetical protein); PA1594 (Hypothetical protein); PA1595 (Hypothetical protein); PA2704 (Probable transcriptional regulator); PA2705 (Hypothetical protein); PA2706 (Hypothetical protein); PA2707 (Hypothetical protein); PA2708 (Hypothetical protein); PA2710 (Hypothetical protein); PA3428 (Hypothetical protein); PA3429 (Probable epoxide hydrolase); PA3430 (Probable aldolase); PA3431 (Conserved hypothetical protein); PA3432 (Hypothetical protein); PA3433 (Probable transcriptional regulator); PA4012 (Hypothetical protein); PA4013 (Conserved hypothetical protein); PA4014 (Hypothetical protein); PA4015 (Conserved hypothetical protein); PA4016 (Hypothetical protein); PA4017 (Conserved hypothetical protein); PA5234 (Probable oxidoreductase); PA5246 (Conserved hypothetical protein)
Mixed, incl. 1,4-dihydroxy-2-naphthoyl-CoA thioesterase activity, and LrgA family: PA1592 (Hypothetical protein); PA1593 (Hypothetical protein); PA1594 (Hypothetical protein); PA1595 (Hypothetical protein); PA3428 (Hypothetical protein); PA3429 (Probable epoxide hydrolase); PA3430 (Probable aldolase); PA3431 (Conserved hypothetical protein); PA3432 (Hypothetical protein); PA3433 (Probable transcriptional regulator); PA4012 (Hypothetical protein); PA4013 (Conserved hypothetical protein); PA4014 (Hypothetical protein); PA4015 (Conserved hypothetical protein); PA4016 (Hypothetical protein); PA4017 (Conserved hypothetical protein); PA5234 (Probable oxidoreductase); PA5246 (Conserved hypothetical protein)
Mixed, incl. LrgA family, and CidB/LrgB family: PA3428 (Hypothetical protein); PA3429 (Probable epoxide hydrolase); PA3430 (Probable aldolase); PA3431 (Conserved hypothetical protein); PA3432 (Hypothetical protein); PA3433 (Probable transcriptional regulator); PA4012 (Hypothetical protein); PA4013 (Conserved hypothetical protein); PA4014 (Hypothetical protein); PA4015 (Conserved hypothetical protein); PA4016 (Hypothetical protein); PA4017 (Conserved hypothetical protein); PA5234 (Probable oxidoreductase)
Mixed, incl. LrgA family, and CidB/LrgB family: PA4012 (Hypothetical protein); PA4013 (Conserved hypothetical protein); PA4014 (Hypothetical protein); PA4015 (Conserved hypothetical protein); PA4016 (Hypothetical protein); PA4017 (Conserved hypothetical protein); PA5234 (Probable oxidoreductase)
Mixed, incl. LrgA family, and Cytoskeleton: PA3428 (Hypothetical protein); PA3429 (Probable epoxide hydrolase); PA3430 (Probable aldolase); PA3431 (Conserved hypothetical protein); PA3432 (Hypothetical protein); PA3433 (Probable transcriptional regulator)
1,4-dihydroxy-2-naphthoyl-CoA thioesterase activity: PA1592 (Hypothetical protein); PA1593 (Hypothetical protein); PA1594 (Hypothetical protein); PA1595 (Hypothetical protein); PA5246 (Conserved hypothetical protein)
Mixed, incl. Protein of unknown function DUF748, and CENP-V/GFA domain: PA2704 (Probable transcriptional regulator); PA2705 (Hypothetical protein); PA2706 (Hypothetical protein); PA2707 (Hypothetical protein); PA2708 (Hypothetical protein)
Mixed, incl. FKBP-type peptidyl-prolyl cis-trans isomerase, and Bile acid:sodium symporter: PA1293 (Hypothetical protein); PA1295 (Conserved hypothetical protein); PA1296 (Probable 2-hydroxyacid dehydrogenase); PA1650 (Probable transporter); PA3262 (Probable peptidyl-prolyl cis-trans isomerase, FkbP-type); PA3264 (Probable transporter); PA3717 (Probable peptidyl-prolyl cis-trans isomerase, FkbP-type); PA3957 (Probable short-chain dehydrogenase); PA3959 (Hypothetical protein); PA3960 (Hypothetical protein); fkl (Probable peptidyl-prolyl cis-trans isomerase, FkbP-type); PA5444 (Conserved hypothetical protein)
Mixed, incl. Amine-lyase activity, and Acetohydroxy acid isomeroreductase, NADPH-binding domain: PA1293 (Hypothetical protein); PA1295 (Conserved hypothetical protein); PA1296 (Probable 2-hydroxyacid dehydrogenase); PA3957 (Probable short-chain dehydrogenase); PA3959 (Hypothetical protein); PA3960 (Hypothetical protein)
Bile acid:sodium symporter, and Peptidyl-prolyl cis-trans isomerase, FKBP-type, N-terminal: PA1650 (Probable transporter); PA3262 (Probable peptidyl-prolyl cis-trans isomerase, FkbP-type); PA3264 (Probable transporter); PA3717 (Probable peptidyl-prolyl cis-trans isomerase, FkbP-type); fkl (Probable peptidyl-prolyl cis-trans isomerase, FkbP-type); PA5444 (Conserved hypothetical protein)
Exoribonuclease activity, producing 5-phosphomonoesters: rnd (Ribonuclease D); rnt (Ribonuclease T); rnr (Exoribonuclease RNase R); orn (Oligoribonuclease); rsgA (Conserved hypothetical protein); rph (Ribonuclease PH)
Flagellar assembly: flgB (Flagellar basal-body rod protein FlgB); flgC (Flagellar basal-body rod protein FlgC); flgD (Flagellar basal-body rod modification protein FlgD); flgE (Flagellar hook protein FlgE); flgF (Flagellar basal-body rod protein FlgF); flgG (Flagellar basal-body rod protein FlgG); flgH (Flagellar L-ring protein precursor FlgH); flgI (Flagellar P-ring protein precursor FlgI); flgJ (Flagellar protein FlgJ); flgK (Flagellar hook-associated protein 1 FlgK); flgL (Flagellar hook-associated protein type 3 FlgL); fliC (Flagellin type B); fliD (Flagellar capping protein FliD); fliS (Hypothetical protein); fleQ (Transcriptional regulator FleQ); fleS (Two-component sensor); fleR (Two-component response regulator); fliE (Flagellar hook-basal body complex protein FliE); fliF (Flagella M-ring outer membrane protein precursor); fliG (Flagellar motor switch protein FliG); PA1103 (Probable flagellar assembly protein); fliI (Flagellum-specific ATP synthase FliI); fliJ (Flagellar protein FliJ); PA1441 (Hypothetical protein); PA1442 (Conserved hypothetical protein); fliM (Flagellar motor switch protein FliM); fliN (Flagellar motor switch protein FliN); fliO (Flagellar protein FliO); fliP (Flagellar biosynthetic protein FliP); fliQ (Flagellar biosynthetic protein FliQ); fliR (Flagellar biosynthetic protein FliR); flhB (Flagellar biosynthetic protein FlhB); flhA (Flagellar biosynthesis protein FlhA); flhF (Flagellar biosynthesis protein FlhF); fleN (Flagellar synthesis regulator FleN); fliA (Sigma factor FliA); motC (MotC); motD (MotD); PA3350 (Hypothetical protein); flgM (FlgM); PA3352 (Hypothetical protein); motB (Chemotaxis protein MotB); motA (Chemotaxis protein MotA); PA5233 (Hypothetical protein)
Flagellar assembly: flgB (Flagellar basal-body rod protein FlgB); flgC (Flagellar basal-body rod protein FlgC); flgD (Flagellar basal-body rod modification protein FlgD); flgE (Flagellar hook protein FlgE); flgF (Flagellar basal-body rod protein FlgF); flgG (Flagellar basal-body rod protein FlgG); flgH (Flagellar L-ring protein precursor FlgH); flgI (Flagellar P-ring protein precursor FlgI); flgJ (Flagellar protein FlgJ); flgK (Flagellar hook-associated protein 1 FlgK); flgL (Flagellar hook-associated protein type 3 FlgL); fliC (Flagellin type B); fliD (Flagellar capping protein FliD); fliS (Hypothetical protein); fliE (Flagellar hook-basal body complex protein FliE); fliF (Flagella M-ring outer membrane protein precursor); fliG (Flagellar motor switch protein FliG); PA1103 (Probable flagellar assembly protein); fliI (Flagellum-specific ATP synthase FliI); fliJ (Flagellar protein FliJ); PA1441 (Hypothetical protein); PA1442 (Conserved hypothetical protein); fliM (Flagellar motor switch protein FliM); fliN (Flagellar motor switch protein FliN); fliO (Flagellar protein FliO); fliP (Flagellar biosynthetic protein FliP); fliQ (Flagellar biosynthetic protein FliQ); fliR (Flagellar biosynthetic protein FliR); flhB (Flagellar biosynthetic protein FlhB); flhA (Flagellar biosynthesis protein FlhA); fliA (Sigma factor FliA); motC (MotC); motD (MotD); PA3350 (Hypothetical protein); flgM (FlgM); PA3352 (Hypothetical protein); motB (Chemotaxis protein MotB); motA (Chemotaxis protein MotA); PA5233 (Hypothetical protein)
Flagellar assembly: flgB (Flagellar basal-body rod protein FlgB); flgC (Flagellar basal-body rod protein FlgC); flgD (Flagellar basal-body rod modification protein FlgD); flgE (Flagellar hook protein FlgE); flgF (Flagellar basal-body rod protein FlgF); flgG (Flagellar basal-body rod protein FlgG); flgH (Flagellar L-ring protein precursor FlgH); flgI (Flagellar P-ring protein precursor FlgI); flgJ (Flagellar protein FlgJ); flgK (Flagellar hook-associated protein 1 FlgK); flgL (Flagellar hook-associated protein type 3 FlgL); fliC (Flagellin type B); fliD (Flagellar capping protein FliD); fliS (Hypothetical protein); fliE (Flagellar hook-basal body complex protein FliE); fliF (Flagella M-ring outer membrane protein precursor); fliG (Flagellar motor switch protein FliG); PA1103 (Probable flagellar assembly protein); fliI (Flagellum-specific ATP synthase FliI); fliJ (Flagellar protein FliJ); PA1441 (Hypothetical protein); PA1442 (Conserved hypothetical protein); fliM (Flagellar motor switch protein FliM); fliN (Flagellar motor switch protein FliN); fliO (Flagellar protein FliO); fliP (Flagellar biosynthetic protein FliP); fliQ (Flagellar biosynthetic protein FliQ); fliR (Flagellar biosynthetic protein FliR); flhB (Flagellar biosynthetic protein FlhB); flhA (Flagellar biosynthesis protein FlhA)
Bacterial flagellum, and Bacterial flagellum biogenesis: flgB (Flagellar basal-body rod protein FlgB); flgC (Flagellar basal-body rod protein FlgC); flgD (Flagellar basal-body rod modification protein FlgD); flgE (Flagellar hook protein FlgE); flgF (Flagellar basal-body rod protein FlgF); flgG (Flagellar basal-body rod protein FlgG); flgH (Flagellar L-ring protein precursor FlgH); flgI (Flagellar P-ring protein precursor FlgI); flgJ (Flagellar protein FlgJ); flgK (Flagellar hook-associated protein 1 FlgK); flgL (Flagellar hook-associated protein type 3 FlgL); fliC (Flagellin type B); fliD (Flagellar capping protein FliD); fliS (Hypothetical protein); fliE (Flagellar hook-basal body complex protein FliE); fliG (Flagellar motor switch protein FliG); fliM (Flagellar motor switch protein FliM); fliN (Flagellar motor switch protein FliN); fliO (Flagellar protein FliO); fliP (Flagellar biosynthetic protein FliP); fliQ (Flagellar biosynthetic protein FliQ); fliR (Flagellar biosynthetic protein FliR); flhB (Flagellar biosynthetic protein FlhB); flhA (Flagellar biosynthesis protein FlhA)
